EMBL GEMs Patulibacter minatonensis DSM 18081: Mannan Metabolism
Organism: Patulibacter minatonensis DSM 18081
3 reactions and 1 gene.
The model file names no subsystems; reactions are grouped by the subsystem or pathway that their identifiers have in BiGG, VMH, KEGG or MetaCyc, so a group may be only a fragment of its pathway.

reaction | equation | compartment | EC | gene rule | PMID
Mannase | H2O + Mannotetraose -> D-Mannose + Mannotriose (beta-1,4) | cytosol | - | WP_051471518.1 | -
Mannase | H2O + Mannotriose (beta-1,4) -> D-Mannose + Mannobiose (beta-1,4) | cytosol | - | WP_051471518.1 | -
Mannase | H2O + Mannobiose (beta-1,4) -> 2 D-Mannose | cytosol | - | WP_051471518.1 | -